Glycerophospholipid metabolism - Bos taurus (cow)
KEGG pathway bta00564
Organism: Bos taurus (cow) (Eukaryotes > Animals > Mammals > Artiodactyla)
The steps and any description are KEGG's general ones. This genome's genes are matched to them by orthology.
Class: Metabolism > Lipid metabolism

## Phosphatidylcholine (PC) biosynthesis, choline => PC (module M00090, complete in this genome)
1. Choline => Choline phosphate. ATP + Choline <=> ADP + Choline phosphate (R01021, EC 2.7.1.32). Catalysed by choline/ethanolamine kinase: CHKA (514865), CHKB (536213).
2. Choline phosphate => CDP-choline. CTP + Choline phosphate <=> Diphosphate + CDP-choline (R01890, EC 2.7.7.15). Catalysed by choline-phosphate cytidylyltransferase: PCYT1A (100125779), PCYT1B (526175).
3. CDP-choline => Phosphatidylcholine. CDP-choline + 1,2-Diacyl-sn-glycerol <=> CMP + Phosphatidylcholine (R01321, EC 2.7.8.2). Catalysed by diacylglycerol cholinephosphotransferase: CHPT1 (511291); choline/ethanolamine phosphotransferase: CEPT1 (504650).

## Phosphatidylcholine (PC) biosynthesis, PE => PC (module M00091, complete in this genome)
1. Phosphatidylethanolamine => Phosphatidyl-N-methylethanolamine. S-Adenosyl-L-methionine + Phosphatidylethanolamine <=> S-Adenosyl-L-homocysteine + Phosphatidyl-N-methylethanolamine (R02056, EC 2.1.1.17). Catalysed by phosphatidylethanolamine/phosphatidyl-N-methylethanolamine N-methyltransferase: PEMT (360197).
2. Phosphatidyl-N-methylethanolamine => Phosphatidyl-N-dimethylethanolamine. S-Adenosyl-L-methionine + Phosphatidyl-N-methylethanolamine <=> S-Adenosyl-L-homocysteine + Phosphatidyl-N-dimethylethanolamine (R03424, EC 2.1.1.71). Catalysed by phosphatidylethanolamine/phosphatidyl-N-methylethanolamine N-methyltransferase: PEMT.
3. Phosphatidyl-N-dimethylethanolamine => Phosphatidylcholine. S-Adenosyl-L-methionine + Phosphatidyl-N-dimethylethanolamine <=> S-Adenosyl-L-homocysteine + Phosphatidylcholine (R01320, EC 2.1.1.71). Catalysed by phosphatidylethanolamine/phosphatidyl-N-methylethanolamine N-methyltransferase: PEMT.

## Phosphatidylethanolamine (PE) biosynthesis, ethanolamine => PE (module M00092, complete in this genome)
1. Ethanolamine => Ethanolamine phosphate. ATP + Ethanolamine <=> ADP + Ethanolamine phosphate (R01468, EC 2.7.1.82). Catalysed by ethanolamine kinase: ETNK2 (533229), ETNK1 (540705); choline/ethanolamine kinase: CHKA, CHKB.
2. Ethanolamine phosphate => CDP-ethanolamine. CTP + Ethanolamine phosphate <=> Diphosphate + CDP-ethanolamine (R02038, EC 2.7.7.14). Catalysed by ethanolamine-phosphate cytidylyltransferase: PCYT2 (510274).
3. CDP-ethanolamine => Phosphatidylethanolamine. CDP-ethanolamine + 1,2-Diacyl-sn-glycerol <=> CMP + Phosphatidylethanolamine (R02057, EC 2.7.8.1). Catalysed by ethanolaminephosphotransferase: SELENOI (506381); choline/ethanolamine phosphotransferase: CEPT1.

## Phosphatidylethanolamine (PE) biosynthesis, PA => PS => PE (module M00093, partly present)
1. Phosphatidate => CDP-diacylglycerol. CTP + Phosphatidate <=> Diphosphate + CDP-diacylglycerol (R01799, EC 2.7.7.41). Catalysed by phosphatidate cytidylyltransferase: CDS1 (100336936), CDS2 (614834).
2. CDP-diacylglycerol => Phosphatidylserine. Reaction R01800. No gene is listed for this step.
3. Phosphatidylserine => Phosphatidylethanolamine. Phosphatidylserine <=> Phosphatidylethanolamine + CO2 (R02055, EC 4.1.1.65). Catalysed by phosphatidylserine decarboxylase: PISD (505332).

## Further reactions
- Choline => Acetylcholine. Acetyl-CoA + Choline <=> CoA + Acetylcholine (R01023, EC 2.3.1.6). Catalysed by choline O-acetyltransferase: CHAT (524732).
- Acetylcholine => Choline. Acetylcholine + H2O <=> Choline + Acetate (R01026, EC 3.1.1.7). Catalysed by acetylcholinesterase: ACHE (540446).
- Choline phosphate => Choline. Choline phosphate + H2O <=> Choline + Orthophosphate (R06871, EC 3.1.3.75). Catalysed by phosphoethanolamine/phosphocholine phosphatase: PHOSPHO1 (524639).
- Phosphatidylcholine => Phosphatidate. Phosphatidylcholine + H2O <=> Phosphatidate + Choline (R01310, EC 3.1.4.4). Catalysed by phospholipase D1/2: PLD1 (514554), PLD2 (522159); phospholipase D3/4: PLD3 (613932), PLD4 (789315).
- Phosphatidate => 1,2-Diacyl-sn-glycerol. Phosphatidate + H2O <=> 1,2-Diacyl-sn-glycerol + Orthophosphate (R02239, EC 3.1.3.4). Catalysed by phospholipid phosphatase: 101905992, PLPP2 (504545), PLPP1 (617172), PLPP3 (617707); phosphatidate phosphatase LPIN: LPIN2 (514448), LPIN3 (521637), LPIN1 (537224); diacylglycerol diphosphate phosphatase / phosphatidate phosphatase: PLPP4 (529067), PLPP5 (616337).
- 1,2-Diacyl-sn-glycerol => Phosphatidate. ATP + 1,2-Diacyl-sn-glycerol <=> ADP + Phosphatidate (R02240, EC 2.7.1.107). Catalysed by diacylglycerol kinase (ATP): DGKK (107132066), DGKA (506348), DGKZ (511887), DGKD (513389), DGKQ (518371), DGKG (518523), DGKI (530095), DGKB (537171), DGKH (537533), DGKE (538147).
- Phosphatidylcholine => 1-Acyl-sn-glycero-3-phosphocholine. Phosphatidylcholine + H2O <=> 1-Acyl-sn-glycero-3-phosphocholine + Fatty acid (R01315, EC 3.1.1.4). Catalysed by secretory phospholipase A2: PLA2G12B (100337447), 112443425, PLA2G1B (282457), PLA2G2D1 (494318), PLA2G2D4 (503625), PLA2G2C (504978), PLA2G2E (506243), PLA2G2A (507201), PLA2G2A (521383), PLA2G12A (527214), PLA2G3 (527631), PLA2G2F (541294), 613966, PLA2G5 (614911), 615045; phospholipase B1, membrane-associated: PLB1 (506508); cytosolic phospholipase A2: PLA2G4B (505485), PLA2G4F (522866), PLA2G4A (525072), PLA2G4E (526364), PLA2G4D (531209); calcium-independent phospholipase A2: PLA2G6 (535381); HRAS-like suppressor 3: 100336631, PLA2G16 (506802), 614402, 618367.
- 1-Acyl-sn-glycero-3-phosphocholine => Phosphatidylcholine. Acyl-CoA + 1-Acyl-sn-glycero-3-phosphocholine <=> CoA + Phosphatidylcholine (R01318, EC 2.3.1.23). Catalysed by lysophosphatidylcholine acyltransferase / lyso-PAF acetyltransferase: LPCAT2 (514646), LPCAT1 (788450); lysophospholipid acyltransferase: LPCAT4 (510842); lysophospholipid acyltransferase 5: LPCAT3 (515361).
- Phosphatidylcholine => 2-Acyl-sn-glycero-3-phosphocholine. Phosphatidylcholine + H2O <=> 2-Acyl-sn-glycero-3-phosphocholine + Fatty acid (R01316, EC 3.1.1.32). Catalysed by HRAS-like suppressor 3: 100336631, PLA2G16, 614402, 618367.
- Phosphatidylcholine => 1-Acyl-sn-glycero-3-phosphocholine. Phosphatidylcholine + Sterol <=> 1-Acyl-sn-glycero-3-phosphocholine + Steryl ester (R02114, EC 2.3.1.43). Catalysed by lecithin-cholesterol acyltransferase: LCAT (510960).
- 1-Acyl-sn-glycero-3-phosphocholine => sn-Glycero-3-phosphocholine. 1-Acyl-sn-glycero-3-phosphocholine + H2O <=> sn-Glycero-3-phosphocholine + Fatty acid (R02746, EC 3.1.1.5). Catalysed by lysophospholipase I: LYPLA1 (539992), 782114; lysophospholipase III: PLA2G15 (282271); phospholipase B1, membrane-associated: PLB1; lysophospholipid hydrolase: PNPLA7 (536255), PNPLA6 (767822).
- sn-Glycero-3-phosphocholine => sn-Glycerol 3-phosphate + Choline. sn-Glycero-3-phosphocholine + H2O <=> Choline + sn-Glycerol 3-phosphate (R01030, EC 3.1.4.2). Catalysed by glycerophosphocholine phosphodiesterase GPCPD1: GPCPD1 (518469); glycerophosphocholine phosphodiesterase: GDPD5 (532719).
- sn-Glycerol 3-phosphate <=> Glycerone phosphate. sn-Glycerol 3-phosphate + NAD+ <=> Glycerone phosphate + NADH + H+ (R00842, EC 1.1.1.8). Catalysed by glycerol-3-phosphate dehydrogenase (NAD+): GPD1L (514456), GPD1 (525042).
- Glycerone phosphate => Acylglycerone phosphate. Acyl-CoA + Glycerone phosphate <=> CoA + Acylglycerone phosphate (R01013, EC 2.3.1.42). Catalysed by glyceronephosphate O-acyltransferase: GNPAT (538800).
- 1-Acyl-sn-glycerol 3-phosphate => Phosphatidate. Phosphatidate + CoA <=> 1-Acyl-sn-glycerol 3-phosphate + Acyl-CoA (R02241, EC 2.3.1.51). Catalysed by lysophosphatidate acyltransferase: AGPAT1 (282137), AGPAT2 (512112); lysocardiolipin and lysophospholipid acyltransferase: LCLAT1 (520912); lysophospholipid acyltransferase 1/2: MBOAT1 (541284), MBOAT2 (785489); lysophosphatidic acid acyltransferase / lysophosphatidylinositol acyltransferase: AGPAT3 (506607), AGPAT4 (507456); lysophosphatidiate acyltransferase: AGPAT5 (530414).
- sn-Glycerol 3-phosphate <=> Glycerone phosphate. sn-Glycerol 3-phosphate + FAD <=> Glycerone phosphate + FADH2 (R00848, EC 1.1.5.3). Catalysed by glycerol-3-phosphate dehydrogenase: GPD2 (504948).
- sn-Glycerol 3-phosphate => 1-Acyl-sn-glycerol 3-phosphate. sn-Glycerol 3-phosphate + Acyl-CoA <=> 1-Acyl-sn-glycerol 3-phosphate + CoA (R00851, EC 2.3.1.15). Catalysed by glycerol-3-phosphate O-acyltransferase 1/2: GPAM (497202), GPAT2 (526739); glycerol-3-phosphate O-acyltransferase 3/4: GPAT4 (511614), GPAT3 (519739).
- CDP-glycerol => sn-Glycerol 3-phosphate. CDP-glycerol + H2O <=> CMP + sn-Glycerol 3-phosphate (R00855, EC 3.6.1.16). Catalysed by manganese-dependent ADP-ribose/CDP-alcohol diphosphatase: ADPRM (534038).
- Phosphatidylcholine => Phosphatidylserine. Phosphatidylcholine + L-Serine <=> Phosphatidylserine + Choline (R07377). Catalysed by phosphatidylserine synthase 1: PTDSS1 (509819).
- Phosphatidylserine => 2-Acyl-sn-glycero-3-phosphoserine. Phosphatidylserine + H2O <=> 2-Acyl-sn-glycero-3-phosphoserine + Fatty acid (R04034, EC 3.1.1.111, 3.1.1.32). Catalysed by phosphatidylserine sn-1 acylhydrolase: PLA1A (515900); HRAS-like suppressor 3: 100336631, PLA2G16, 614402, 618367.
- 2-Acyl-sn-glycero-3-phosphocholine => sn-Glycero-3-phosphocholine. 2-Acyl-sn-glycero-3-phosphocholine + H2O <=> sn-Glycero-3-phosphocholine + Fatty acid (R02747, EC 3.1.1.5). Catalysed by lysophospholipase II: LYPLA2 (784764); phospholipase B1, membrane-associated: PLB1; lysophospholipid hydrolase: PNPLA7, PNPLA6.
- Phosphatidylethanolamine => Phosphatidate. Phosphatidylethanolamine + H2O <=> Ethanolamine + Phosphatidate (R02051, EC 3.1.4.4). Catalysed by phospholipase D1/2: PLD1, PLD2; phospholipase D3/4: PLD3, PLD4.
- Phosphatidylethanolamine => Ethanolamine phosphate + 1,2-Diacyl-sn-glycerol. Phosphatidylethanolamine + H2O <=> 1,2-Diacyl-sn-glycerol + Ethanolamine phosphate (R02052, EC 3.1.4.62). Catalysed by sphingomyelin synthase / ceramide phosphoethanolamine synthase / phosphatidylethanolamine phospholipase C: SGMS2 (520954), SGMS1 (533538); ceramide phosphoethanolamine synthase / phosphatidylethanolamine phospholipase C: SAMD8 (540644).
- Ethanolamine phosphate => Acetaldehyde. Ethanolamine phosphate + H2O <=> Acetaldehyde + Ammonia + Orthophosphate (R00748, EC 4.2.3.2). Catalysed by ethanolamine-phosphate phospho-lyase: ETNPPL (515186).
- Ethanolamine phosphate => Ethanolamine. Ethanolamine phosphate + H2O <=> Ethanolamine + Orthophosphate (R06870, EC 3.1.3.75). Catalysed by phosphoethanolamine/phosphocholine phosphatase: PHOSPHO1.
- Phosphatidylethanolamine => 1-Acyl-sn-glycero-3-phosphoethanolamine. Phosphatidylethanolamine + H2O <=> 1-Acyl-sn-glycero-3-phosphoethanolamine + Fatty acid (R02053, EC 3.1.1.4). Catalysed by secretory phospholipase A2: PLA2G12B, 112443425, PLA2G1B, PLA2G2D1, PLA2G2D4, PLA2G2C, PLA2G2E, PLA2G2A, PLA2G12A, PLA2G3, PLA2G2F, 613966, PLA2G5, 615045; phospholipase B1, membrane-associated: PLB1; cytosolic phospholipase A2: PLA2G4B, PLA2G4F, PLA2G4A, PLA2G4E, PLA2G4D; calcium-independent phospholipase A2: PLA2G6; HRAS-like suppressor 3: 100336631, PLA2G16, 614402, 618367.
- 1-Acyl-sn-glycero-3-phosphoethanolamine => sn-Glycero-3-phosphoethanolamine. 1-Acyl-sn-glycero-3-phosphoethanolamine + H2O <=> Fatty acid + sn-Glycero-3-phosphoethanolamine (R03416, EC 3.1.1.5). Catalysed by lysophospholipase I: LYPLA1, 782114; phospholipase B1, membrane-associated: PLB1; lysophospholipid hydrolase: PNPLA7, PNPLA6.
- sn-Glycero-3-phosphoethanolamine => Ethanolamine + sn-Glycerol 3-phosphate. sn-Glycero-3-phosphoethanolamine + H2O <=> Ethanolamine + sn-Glycerol 3-phosphate (R01470, EC 3.1.4.2). Catalysed by glycerophosphocholine phosphodiesterase GPCPD1: GPCPD1; glycerophosphocholine phosphodiesterase: GDPD5.
- 1-Acyl-sn-glycero-3-phosphoethanolamine => Phosphatidylethanolamine. Phosphatidylethanolamine + CoA <=> 1-Acyl-sn-glycero-3-phosphoethanolamine + Acyl-CoA (R04480, EC 2.3.1.23). Catalysed by lysophospholipid acyltransferase: LPCAT4; lysophospholipid acyltransferase 5: LPCAT3; lysophospholipid acyltransferase 1/2: MBOAT1, MBOAT2.
- Phosphatidylethanolamine => 2-Acyl-sn-glycero-3-phosphoethanolamine. Phosphatidylethanolamine + H2O <=> 2-Acyl-sn-glycero-3-phosphoethanolamine + Fatty acid (R02054, EC 3.1.1.32). Catalysed by HRAS-like suppressor 3: 100336631, PLA2G16, 614402, 618367.
- 2-Acyl-sn-glycero-3-phosphoethanolamine => sn-Glycero-3-phosphoethanolamine. 2-Acyl-sn-glycero-3-phosphoethanolamine + H2O <=> Fatty acid + sn-Glycero-3-phosphoethanolamine (R03417, EC 3.1.1.5). Catalysed by lysophospholipase II: LYPLA2; phospholipase B1, membrane-associated: PLB1; lysophospholipid hydrolase: PNPLA7, PNPLA6.
- Phosphatidylethanolamine => Phosphatidylserine. Phosphatidylethanolamine + L-Serine <=> Phosphatidylserine + Ethanolamine (R07376, EC 2.7.8.29). Catalysed by phosphatidylserine synthase 2: PTDSS2 (100336649).
- CDP-diacylglycerol => Phosphatidylglycerophosphate. CDP-diacylglycerol + sn-Glycerol 3-phosphate <=> CMP + Phosphatidylglycerophosphate (R01801, EC 2.7.8.5). Catalysed by CDP-diacylglycerol---glycerol-3-phosphate 3-phosphatidyltransferase: PGS1 (535126).
- CDP-diacylglycerol + Phosphatidylglycerol => Cardiolipin. Phosphatidylglycerol + CDP-diacylglycerol <=> Cardiolipin + CMP (R02030, EC 2.7.8.41). Catalysed by cardiolipin synthase (CMP-forming): CRLS1 (512761).
- Monolysocardiolipin => Cardiolipin. Acyl-CoA + Monolysocardiolipin <=> CoA + Cardiolipin (R09037, EC 2.3.1.-). Catalysed by monolysocardiolipin acyltransferase: TAFAZZIN (515177); lysocardiolipin and lysophospholipid acyltransferase: LCLAT1.
- CDP-diacylglycerol => 1-Phosphatidyl-D-myo-inositol. CDP-diacylglycerol + myo-Inositol <=> CMP + 1-Phosphatidyl-D-myo-inositol (R01802, EC 2.7.8.11). Catalysed by CDP-diacylglycerol--inositol 3-phosphatidyltransferase: CDIPT (515135).
- 1-Acylglycerophosphoinositol => 1-Phosphatidyl-D-myo-inositol. Acyl-CoA + 1-Acylglycerophosphoinositol <=> CoA + 1-Phosphatidyl-D-myo-inositol (R09034, EC 2.3.1.-). Catalysed by lysocardiolipin and lysophospholipid acyltransferase: LCLAT1; lysophospholipid acyltransferase 7: MBOAT7 (504236); lysophosphatidic acid acyltransferase / lysophosphatidylinositol acyltransferase: AGPAT3, AGPAT4.
- 1-Acyl-sn-glycero-3-phosphoserine => Phosphatidylserine. Acyl-CoA + 1-Acyl-sn-glycero-3-phosphoserine <=> CoA + Phosphatidylserine (R09035, EC 2.3.1.-). Catalysed by lysophospholipid acyltransferase: LPCAT4; lysophospholipid acyltransferase 5: LPCAT3; lysophospholipid acyltransferase 1/2: MBOAT1, MBOAT2.
- 1-Acyl-sn-glycero-3-phosphoglycerol => Phosphatidylglycerol. Acyl-CoA + 1-Acyl-sn-glycero-3-phosphoglycerol <=> CoA + Phosphatidylglycerol (R09036, EC 2.3.1.-). Catalysed by lysophosphatidylcholine acyltransferase / lyso-PAF acetyltransferase: LPCAT2, LPCAT1; lysophospholipid acyltransferase: LPCAT4; lysocardiolipin and lysophospholipid acyltransferase: LCLAT1; lysophosphatidylglycerol acyltransferase 1: LPGAT1 (541208).

## Compounds on the reference map, across all species
Acyl-CoA; L-Serine; Acetaldehyde; sn-Glycerol 3-phosphate; Glycerone phosphate; Choline; Phosphatidylcholine; Ethanolamine; CDP-diacylglycerol; CDP-choline; Phosphatidylglycerol; Ethanolamine phosphate; Phosphatidylethanolamine; Phosphatidate; CDP-glycerol; CDP-ethanolamine; Choline phosphate; sn-Glycerol 1-phosphate; 1,2-Diacyl-sn-glycerol; sn-Glycero-3-phosphocholine; 1-Acyl-sn-glycerol 3-phosphate; 1-Phosphatidyl-D-myo-inositol; N-Methylethanolamine phosphate; sn-Glycero-3-phosphoethanolamine; Phosphatidyl-N-methylethanolamine; Acetylcholine; Phosphatidylserine; Acylglycerone phosphate; 1-Acylglycerophosphoinositol; L-Serine-phosphoethanolamine; Phosphatidylglycerophosphate; 2-Acyl-sn-glycerol 3-phosphate; 1-Acyl-sn-glycero-3-phosphocholine; 2-Acyl-sn-glycero-3-phosphocholine; Phosphatidyl-N-dimethylethanolamine; 1-Acyl-sn-glycero-3-phosphoethanolamine; 3-(O-Geranylgeranyl)-sn-glycerol 1-phosphate; 2,3-Bis-(O-geranylgeranyl)-sn-glycerol 1-phosphate; 2-Acyl-sn-glycero-3-phosphoethanolamine; 2-Acyl-sn-glycero-3-phosphoserine; Aminoacyl-phosphatidylglycerol; Cardiolipin; Triethanolamine; Diethanolamine; Phosphodimethylethanolamine; CDP-2,3-bis-(O-geranylgeranyl)-sn-glycerol; 1-Acyl-sn-glycero-3-phosphoserine; 1-Acyl-sn-glycero-3-phosphoglycerol; Monolysocardiolipin; Diacylglycerylhomoserine; Diacylglyceryl-N,N,N-trimethylhomoserine; 2,3-Bis-(O-geranylgeranyl)-sn-glycero-1-phospho-L-serine; 2,3-Bis-(O-phytanyl)-sn-glycerol 1-phosphate; Heptaprenylglyceryl phosphate; Heptaprenylglycerol; Diacetylheptaprenylglycerol

## Modules complete in this genome
- Phosphatidylcholine (PC) biosynthesis, choline => PC (M00090)
- Phosphatidylcholine (PC) biosynthesis, PE => PC (M00091)
- Phosphatidylethanolamine (PE) biosynthesis, ethanolamine => PE (M00092)

## Related pathways
- Glycolysis / Gluconeogenesis; Glycine, serine and threonine metabolism; Glycerolipid metabolism; Inositol phosphate metabolism; Glycosylphosphatidylinositol (GPI)-anchor biosynthesis; Ether lipid metabolism; Pyruvate metabolism

## References
- Racenis PV et al. The acyl dihydroxyacetone phosphate pathway enzymes for glycerolipid biosynthesis are present in the yeast Saccharomyces cerevisiae. J Bacteriol 174:5702-10 (1992) PMID:1512203
- Taniyama Y et al. Cloning and expression of a novel lysophospholipase which structurally resembles lecithin cholesterol acyltransferase. Biochem Biophys Res Commun 257:50-6 (1999) doi:10.1006/bbrc.1999.0411
- Athenstaedt K and Daum G. Phosphatidic acid, a key intermediate in lipid metabolism. Eur J Biochem 266:1-16 (1999) doi:10.1046/j.1432-1327.1999.00822.x
- Shields DJ et al. Membrane topography of human phosphatidylethanolamine N-methyltransferase. J Biol Chem 278:2956-62 (2003) doi:10.1074/jbc.M210904200
- Martinez-Morales F et al. Pathways for phosphatidylcholine biosynthesis in bacteria. Microbiology 149:3461-71 (2003) doi:10.1099/mic.0.26522-0
- Burgermeister M et al. Contribution of different pathways to the supply of phosphatidylethanolamine and phosphatidylcholine to mitochondrial membranes of the yeast Saccharomyces cerevisiae. Biochim Biophys Acta 1686:161-8 (2004) doi:10.1016/j.bbalip.2004.09.007
- Hsu L et al. Isolation and characterization of Escherichia coli K-12 mutants lacking both 2-acyl-glycerophosphoethanolamine acyltransferase and acyl-acyl carrier protein synthetase activity. J Biol Chem 266:13783-8 (1991) PMID:1649829
- Stone SJ and Vance JE. Phosphatidylserine synthase-1 and -2 are localized to mitochondria-associated membranes. J Biol Chem 275:34534-40 (2000) doi:10.1074/jbc.M002865200
